Clusters of the STRING functional association network
Organism: Caballeronia sordidicola

Organic phosphonate metabolic process, and Organic phosphonate transport: DFH23_08146; DFH23_04478; DFH23_00759; DFH23_08972; GCA_000729995_07129; phnC; GCA_000729995_08234; DFH23_01979; phnN-2; DFH23_01981; DFH23_01982; DFH23_01983; DFH23_01984; DFH23_01985; DFH23_01986; DFH23_01987; DFH23_01988; DFH23_01989
Organic phosphonate transport, and Organic phosphonate metabolic process: phnC; GCA_000729995_08234; DFH23_01979; phnN-2; DFH23_01982; DFH23_01983; DFH23_01984; DFH23_01985; DFH23_01986; DFH23_01987; DFH23_01988; DFH23_01989
Organic phosphonate metabolic process: DFH23_01983; DFH23_01984; DFH23_01985; DFH23_01986; DFH23_01987; DFH23_01988
Mixed, incl. Pyridoxal phosphate biosynthetic protein PdxA, and Protein stabilization: surA; pdxA; GCA_000729995_05728; GCA_000729995_05729; GCA_000729995_05730; GCA_000729995_05731
Bacterial transcriptional regulator, and LamB/YcsF family: DFH23_04663; DFH23_03939; DFH23_05132; DFH23_06095; GCA_000729995_01710; GCA_000729995_01867; DFH23_08148; DFH23_08168; GCA_000729995_02301; DFH23_01520; GCA_000729995_03022; GCA_000729995_03806; GCA_000729995_03850; GCA_000729995_03851; GCA_000729995_03854; DFH23_07150; DFH23_07149; pxpA; DFH23_07579; GCA_000729995_04098; DFH23_08091; DFH23_00154; DFH23_04929; DFH23_05601; DFH23_00644; GCA_000729995_05320; GCA_000729995_05482; DFH23_04495; DFH23_06354; GCA_000729995_06371; GCA_000729995_06547; GCA_000729995_07316; DFH23_06878; DFH23_06877; DFH23_06876; DFH23_06875; DFH23_02921; DFH23_02862; DFH23_02774; DFH23_00107; pxpA-2; DFH23_05467; DFH23_05491
Bacterial transcriptional regulator, and LamB/YcsF family: DFH23_04663; DFH23_03939; DFH23_05132; DFH23_06095; GCA_000729995_01710; GCA_000729995_01867; DFH23_08148; DFH23_08168; GCA_000729995_02301; DFH23_01520; GCA_000729995_03022; GCA_000729995_03806; GCA_000729995_03850; GCA_000729995_03851; GCA_000729995_03854; DFH23_07150; DFH23_07149; pxpA; DFH23_07579; GCA_000729995_04098; DFH23_08091; DFH23_00154; DFH23_04929; DFH23_05601; DFH23_00644; GCA_000729995_05320; GCA_000729995_05482; DFH23_04495; DFH23_06354; GCA_000729995_06371; GCA_000729995_07316; DFH23_02921; DFH23_02862; DFH23_02774; DFH23_00107; pxpA-2; DFH23_05467; DFH23_05491
Bacterial transcriptional regulator: DFH23_03939; DFH23_05132; DFH23_06095; GCA_000729995_01710; GCA_000729995_01867; DFH23_08148; GCA_000729995_02301; GCA_000729995_03022; GCA_000729995_03806; DFH23_07579; GCA_000729995_04098; DFH23_08091; DFH23_00154; DFH23_04929; DFH23_00644; GCA_000729995_05320; GCA_000729995_05482; DFH23_04495; DFH23_06354; GCA_000729995_06371; GCA_000729995_07316; DFH23_02921; DFH23_02862; DFH23_05467; DFH23_05491
Bacterial transcriptional regulator: GCA_000729995_01710; GCA_000729995_01867; GCA_000729995_02301; GCA_000729995_03022; GCA_000729995_03806; GCA_000729995_04098; DFH23_08091; DFH23_00154; DFH23_04929; DFH23_00644; GCA_000729995_05320; DFH23_04495; DFH23_06354; DFH23_02862; DFH23_05467; DFH23_05491
IclR helix-turn-helix domain, and Helix_turn_helix isocitrate lyase regulation: GCA_000729995_03022; DFH23_00154; DFH23_04929; DFH23_00644; DFH23_04495; DFH23_02862; DFH23_05491
Helix_turn_helix isocitrate lyase regulation: GCA_000729995_01710; GCA_000729995_04098; GCA_000729995_05320; DFH23_06354; DFH23_05467
Helix_turn_helix isocitrate lyase regulation: DFH23_03939; DFH23_06095; DFH23_08148; DFH23_07579; GCA_000729995_06371; DFH23_02921
Mixed, incl. LamB/YcsF family, and Allophanate hydrolase subunit 1: DFH23_08168; GCA_000729995_03850; GCA_000729995_03851; GCA_000729995_03854; DFH23_07150; DFH23_07149; pxpA
Mixed, incl. Iron-sulfur cluster assembly, and Rhodanese Homology Domain: DFH23_04692; DFH23_04037; mnmA; erpA; GCA_000729995_01997; GCA_000729995_01999; DFH23_04465; DFH23_04830; GCA_000729995_02549; DFH23_03284; dcd; DFH23_03269; DFH23_02234; DFH23_02216; DFH23_07265; DFH23_03608; ybeY; DFH23_08099; DFH23_08066; DFH23_00152; BSU04_02735; nrdR; cyaY; DFH23_05416; DFH23_00428; BSU04_44170; DFH23_04739; truA; GCA_000729995_06732; GCA_000729995_06860; GCA_000729995_07034; GCA_000729995_07036; gloB; DFH23_02891; DFH23_02882; DFH23_02859; BSU04_41210; iscS; DFH23_02856; DFH23_02855; hscB; hscA; DFH23_02852; DFH23_02851; secB; DFH23_03864; DFH23_03865; DFH23_04616
Mixed, incl. Histidine catabolic process, and HutD: DFH23_05062; DFH23_05063; DFH23_05064; crcB; GCA_000729995_00918; hutH; DFH23_05068; DFH23_05069; GCA_000729995_00922; GCA_000729995_00923; GCA_000729995_03181; DFH23_03431; hutU; DFH23_03429; hutI; DFH23_03427; DFH23_03426; DFH23_05326; DFH23_06881; DFH23_06858; hutU-2; DFH23_06791; DFH23_06790; hutH-2; DFH23_05451
Mixed, incl. Histidine catabolic process, and HutD: hutH; DFH23_05068; GCA_000729995_03181; DFH23_03431; hutU; DFH23_03429; hutI; DFH23_03427; DFH23_03426; DFH23_05326; DFH23_06881; DFH23_06858; hutU-2; DFH23_06791; DFH23_06790; hutH-2; DFH23_05451
Histidine catabolic process, and HutD: DFH23_03431; hutU; DFH23_03429; hutI; DFH23_03427; DFH23_03426; DFH23_06881; DFH23_06858; hutU-2; hutH-2; DFH23_05451
Mixed, incl. Rhodanese Homology Domain, and Methylglyoxal catabolic process to lactate: DFH23_04692; DFH23_04037; mnmA; GCA_000729995_01997; GCA_000729995_01999; DFH23_04465; DFH23_04830; GCA_000729995_02549; dcd; DFH23_03269; DFH23_07265; DFH23_03608; ybeY; DFH23_08099; DFH23_08066; DFH23_00152; BSU04_02735; nrdR; DFH23_05416; DFH23_04739; truA; GCA_000729995_06732; GCA_000729995_06860; GCA_000729995_07034; GCA_000729995_07036; gloB; DFH23_02882; DFH23_02859; secB; DFH23_03864; DFH23_03865; DFH23_04616
Mixed, incl. Histidine metabolism, and HutD: DFH23_03431; hutU; DFH23_03429; hutI; DFH23_03427; DFH23_03426
Mixed, incl. Rhodanese Homology Domain, and Methylglyoxal catabolic process to lactate: DFH23_04692; DFH23_04037; mnmA; GCA_000729995_01997; GCA_000729995_01999; DFH23_04465; DFH23_04830; GCA_000729995_02549; DFH23_03269; DFH23_03608; ybeY; DFH23_08099; DFH23_08066; DFH23_00152; BSU04_02735; DFH23_05416; DFH23_04739; truA; GCA_000729995_06860; GCA_000729995_07034; GCA_000729995_07036; gloB; DFH23_02882; DFH23_02859
Mixed, incl. Fluoride transmembrane transport, and Cellular response to osmotic stress: DFH23_05062; DFH23_05063; DFH23_05064; crcB; GCA_000729995_00918
Mixed, incl. Rhodanese Homology Domain, and tRNA thio-modification: mnmA; DFH23_04465; ybeY; DFH23_08066; DFH23_00152; BSU04_02735; DFH23_05416; DFH23_04739; truA; GCA_000729995_06860; GCA_000729995_07034; GCA_000729995_07036; DFH23_02882; DFH23_02859
Major Facilitator Superfamily, and Sugar (and other) transporter: DFH23_01905; DFH23_05024; GCA_000729995_00503; GCA_000729995_00602; DFH23_05026; DFH23_05028; DFH23_05029; DFH23_08676; GCA_000729995_01388; GCA_000729995_01762; GCA_000729995_02106; DFH23_08167; GCA_000729995_02312; GCA_000729995_02313; GCA_000729995_02315; GCA_000729995_02360; DFH23_09145; DFH23_09254; DFH23_02245; DFH23_02026; DFH23_07816; DFH23_02044; DFH23_05768; GCA_000729995_04404; GCA_000729995_04418; DFH23_05641; DFH23_02020; DFH23_02021; DFH23_02022; DFH23_02023; DFH23_07503; DFH23_00367; GCA_000729995_06199; DFH23_09299; GCA_000729995_06343; DFH23_08760; GCA_000729995_06888; DFH23_01188; DFH23_06882; DFH23_06868; GCA_000729995_08405; GCA_000729995_08634; GCA_000729995_08710; GCA_000729995_08711; GCA_000729995_08712; DFH23_05238; DFH23_05236; DFH23_07657; DFH23_07118
Major Facilitator Superfamily: DFH23_01905; DFH23_05024; GCA_000729995_00503; GCA_000729995_00602; DFH23_08676; GCA_000729995_01388; GCA_000729995_01762; GCA_000729995_02106; DFH23_08167; GCA_000729995_02312; GCA_000729995_02313; GCA_000729995_02315; GCA_000729995_02360; DFH23_09145; DFH23_09254; DFH23_02245; DFH23_02026; DFH23_07816; DFH23_02044; DFH23_05768; GCA_000729995_04404; GCA_000729995_04418; DFH23_05641; DFH23_02020; DFH23_02021; DFH23_02022; DFH23_02023; DFH23_07503; DFH23_00367; GCA_000729995_06199; DFH23_09299; GCA_000729995_06343; DFH23_08760; GCA_000729995_06888; DFH23_01188; DFH23_06882; DFH23_06868; GCA_000729995_08405; GCA_000729995_08634; DFH23_05238; DFH23_05236; DFH23_07657; DFH23_07118
Major Facilitator Superfamily: GCA_000729995_00602; DFH23_08676; GCA_000729995_01388; GCA_000729995_01762; GCA_000729995_02106; GCA_000729995_02360; DFH23_02245; DFH23_02026; DFH23_07816; DFH23_05768; GCA_000729995_04404; DFH23_07503; GCA_000729995_06343; DFH23_01188; DFH23_06868; GCA_000729995_08405; GCA_000729995_08634; DFH23_05238; DFH23_05236; DFH23_07118
Major Facilitator Superfamily: GCA_000729995_00602; DFH23_08676; GCA_000729995_01388; GCA_000729995_01762; GCA_000729995_02106; DFH23_05768; GCA_000729995_04404; GCA_000729995_08405; GCA_000729995_08634; DFH23_05238; DFH23_05236; DFH23_07118
Major Facilitator Superfamily: GCA_000729995_00602; DFH23_05768; DFH23_05238; DFH23_05236; DFH23_07118
Major Facilitator Superfamily: GCA_000729995_01762; GCA_000729995_02106; GCA_000729995_04404; GCA_000729995_08405; GCA_000729995_08634
Uncharacterised MFS-type transporter YbfB, and Suppression of phagosomal maturation: GCA_000729995_02360; DFH23_02245; DFH23_07503; GCA_000729995_06343; DFH23_01188
Sulfur dioxygenase activity, and tRNA pseudouridine synthesis: ybeY; DFH23_08066; DFH23_05416; truA; GCA_000729995_07034
Major Facilitator Superfamily: DFH23_01905; DFH23_05024; GCA_000729995_00503; DFH23_08167; GCA_000729995_02312; GCA_000729995_02313; GCA_000729995_02315; DFH23_09145; DFH23_09254; DFH23_02044; GCA_000729995_04418; DFH23_05641; DFH23_00367; DFH23_08760; GCA_000729995_06888; DFH23_06882; DFH23_07657
Major Facilitator Superfamily: DFH23_01905; DFH23_05024; GCA_000729995_00503; GCA_000729995_02315; DFH23_09145; DFH23_09254; DFH23_02044; GCA_000729995_04418; DFH23_08760; GCA_000729995_06888; DFH23_06882; DFH23_07657
Sugar (and other) transporter, and Major Facilitator Superfamily: DFH23_01905; GCA_000729995_00503; DFH23_09254; GCA_000729995_04418; GCA_000729995_06888; DFH23_06882; DFH23_07657
Mostly uncharacterized, incl. L-rhamnose mutarotase, and Pyridoxal phosphate biosynthetic protein PdxA: DFH23_08681; DFH23_08680; DFH23_08678; GCA_000729995_02485; GCA_000729995_02609; GCA_000729995_03803; DFH23_00160; DFH23_00914; GCA_000729995_04929; GCA_000729995_05802; GCA_000729995_05803; DFH23_09501; GCA_000729995_09191
Mixed, incl. L-rhamnose mutarotase, and Sugar transmembrane transporter activity: GCA_000729995_02485; GCA_000729995_02609; GCA_000729995_03803; DFH23_00160; GCA_000729995_04929; DFH23_09501; GCA_000729995_09191
Mixed, incl. Acyl carrier activity, and Ketone body catabolic process: GCA_000729995_03750; DFH23_07982; DFH23_07980; DFH23_07977; mdcB; DFH23_07975
Mixed, incl. Betaine-aldehyde dehydrogenase activity: GCA_000729995_06725; GCA_000729995_06726; GCA_000729995_06727; DFH23_02488; DFH23_02487
Mixed, incl. RDD family, and Cation efflux family: GCA_000729995_01750; GCA_000729995_01751; DFH23_01598; GCA_000729995_05879; DFH23_01119; GCA_000729995_08457
Mixed, incl. tRNA thio-modification, and tRNA methyl transferase HUP domain: mnmA; DFH23_04465; DFH23_00152; BSU04_02735; DFH23_02882
Mixed, incl. Vesicle, and Potassium ion transmembrane transport: DFH23_08812; DFH23_07082; DFH23_08813; GCA_000729995_00363; DFH23_08816; DFH23_04137; GCA_000729995_00627; DFH23_04135; DFH23_04133; kup-2; DFH23_08161; DFH23_08162; GCA_000729995_02293; DFH23_03164; DFH23_03092; DFH23_05673; DFH23_07521; GCA_000729995_07120; GCA_000729995_07190; GCA_000729995_07191; DFH23_07028; DFH23_07029; GCA_000729995_07787; DFH23_02894; DFH23_05280
